MapMan bin: RNA processing > RNA modification > dihydrouridylation
Species: Cyanidioschyzon merolae
Database: MapMan bin assignment (Mercator4 X4, Ensembl Plants 39)
Identifier: 16.7.3
Parent bin: RNA processing > RNA modification
Child terms with annotated genes: RNA processing > RNA modification > dihydrouridylation > tRNA dihydrouridine synthase (2)

RNA processing > RNA modification > dihydrouridylation > tRNA dihydrouridine synthase (2):
- CYME_CMJ210C (similar to tRNA dihydrouridine synthase Dus1p)
- CYME_CMK105C (hypothetical protein)
